A KEGG organism pathway
Organism: Streptomyces davaonensis (Prokaryotes > Bacteria > Actinomycetota > Streptomyces)
Derived from the reference map by orthology, which does not show that the pathway is active here.

Reaction sequence 1:
Step 1: 5-Phospho-alpha-D-ribose 1-diphosphate <=> 1-(5-Phospho-D-ribosyl)-ATP. 1-(5-Phospho-D-ribosyl)-ATP + Diphosphate <=> ATP + 5-Phospho-alpha-D-ribose 1-diphosphate (R01071, EC 2.4.2.17). Catalysed by ATP phosphoribosyltransferase: hisG (BN159_7149).
Step 2: 1-(5-Phospho-D-ribosyl)-ATP => Phosphoribosyl-AMP. 1-(5-Phospho-D-ribosyl)-ATP + H2O <=> Phosphoribosyl-AMP + Diphosphate (R04035, EC 3.6.1.31). Catalysed by phosphoribosyl-ATP pyrophosphohydrolase: BN159_7148.
Step 3: Phosphoribosyl-AMP => 5-(5-Phospho-D-ribosylaminoformimino)-1-(5-phosphoribosyl)-imidazole-4-carboxamide. Phosphoribosyl-AMP + H2O <=> 5-(5-Phospho-D-ribosylaminoformimino)-1-(5-phosphoribosyl)-imidazole-4-carboxamide (R04037, EC 3.5.4.19). Catalysed by phosphoribosyl-AMP cyclohydrolase: hisI (BN159_6400).
Step 4: 5-(5-Phospho-D-ribosylaminoformimino)-1-(5-phosphoribosyl)-imidazole-4-carboxamide <=> N-(5'-Phospho-D-1'-ribulosylformimino)-5-amino-1-(5''-phospho-D-ribosyl)-4-imidazolecarboxamide (R04640, EC 5.3.1.16). Catalysed by phosphoribosyl isomerase A: priA1 (BN159_6394).
Step 5: N-(5'-Phospho-D-1'-ribulosylformimino)-5-amino-1-(5''-phospho-D-ribosyl)-4-imidazolecarboxamide => D-erythro-1-(Imidazol-4-yl)glycerol 3-phosphate. N-(5'-Phospho-D-1'-ribulosylformimino)-5-amino-1-(5''-phospho-D-ribosyl)-4-imidazolecarboxamide + L-Glutamine <=> D-erythro-1-(Imidazol-4-yl)glycerol 3-phosphate + 1-(5'-Phosphoribosyl)-5-amino-4-imidazolecarboxamide + L-Glutamate (R04558, EC 4.3.2.10). Catalysed by imidazole glycerol-phosphate synthase subunit HisF: hisF (BN159_6396); imidazole glycerol-phosphate synthase subunit HisH: hisH (BN159_6393).
Step 6: D-erythro-1-(Imidazol-4-yl)glycerol 3-phosphate => 3-(Imidazol-4-yl)-2-oxopropyl phosphate. D-erythro-1-(Imidazol-4-yl)glycerol 3-phosphate <=> 3-(Imidazol-4-yl)-2-oxopropyl phosphate + H2O (R03457, EC 4.2.1.19). Catalysed by imidazoleglycerol-phosphate dehydratase: hisB (BN159_6391).
Step 7: 3-(Imidazol-4-yl)-2-oxopropyl phosphate <=> L-Histidinol phosphate. L-Histidinol phosphate + 2-Oxoglutarate <=> 3-(Imidazol-4-yl)-2-oxopropyl phosphate + L-Glutamate (R03243, EC 2.6.1.9). Catalysed by histidinol-phosphate aminotransferase: pat (BN159_4582), hisC (BN159_6390), BN159_6660.
Step 8: L-Histidinol phosphate => L-Histidinol. L-Histidinol phosphate + H2O <=> L-Histidinol + Orthophosphate (R03013, EC 3.1.3.15). Catalysed by histidinol-phosphatase: hisN (BN159_3174).
Step 9: L-Histidinol => L-Histidinal. L-Histidinol + NAD+ <=> L-Histidinal + NADH + H+ (R03012, EC 1.1.1.23). Catalysed by histidinol dehydrogenase: hisD (BN159_6389).
Step 10: L-Histidinal => L-Histidine. L-Histidinal + H2O + NAD+ <=> L-Histidine + NADH + H+ (R01163, EC 1.1.1.23). Catalysed by histidinol dehydrogenase: hisD.

Reaction sequence 2 (genes listed for only part of it):
Step 1: L-Histidine => Urocanate. L-Histidine <=> Urocanate + Ammonia (R01168, EC 4.3.1.3). Catalysed by histidine ammonia-lyase: hutH (BN159_3465), BN159_5206.
Step 2: Urocanate => 4-Imidazolone-5-propanoate. 4-Imidazolone-5-propanoate <=> Urocanate + H2O (R02914, EC 4.2.1.49). Catalysed by urocanate hydratase: hutU (BN159_5214).
Step 3: 4-Imidazolone-5-propanoate => N-Formimino-L-glutamate. 4-Imidazolone-5-propanoate + H2O <=> N-Formimino-L-glutamate (R02288, EC 3.5.2.7). Catalysed by imidazolonepropionase: hutI (BN159_5217).
Step 4: N-Formimino-L-glutamate => N-Formyl-L-glutamate. Reaction R02286. No gene is listed for this step.
Step 5: N-Formyl-L-glutamate => L-Glutamate. Reaction R00525. No gene is listed for this step.

Reaction sequence 3 (genes listed for only part of it):
Step 1: L-Glutamate + L-Cysteine => gamma-L-Glutamyl-L-cysteine. ATP + L-Glutamate + L-Cysteine <=> ADP + Orthophosphate + gamma-L-Glutamyl-L-cysteine (R00894, EC 6.3.2.2). Catalysed by glutamate---cysteine ligase: BN159_1329.
Step 2: New starting compound: L-Histidine => Hercynine. L-Histidine + 3 S-Adenosyl-L-methionine + H+ <=> Hercynine + 3 S-Adenosyl-L-homocysteine (R01169, EC 2.1.1.44). Catalysed by L-histidine Nalpha-methyltransferase: BN159_1332.
Step 3: gamma-L-Glutamyl-L-cysteine + Hercynine => gamma-L-Glutamyl-S-(hercyn-2-yl)-L-cysteine S-oxide. Hercynine + gamma-L-Glutamyl-L-cysteine + Oxygen <=> gamma-L-Glutamyl-S-(hercyn-2-yl)-L-cysteine S-oxide + H2O (R11013, EC 1.14.99.50). Catalysed by gamma-glutamyl hercynylcysteine S-oxide synthase: BN159_1330.
Step 4: gamma-L-Glutamyl-S-(hercyn-2-yl)-L-cysteine S-oxide => S-(Hercyn-2-yl)-L-cysteine S-oxide. gamma-L-Glutamyl-S-(hercyn-2-yl)-L-cysteine S-oxide + H2O <=> S-(Hercyn-2-yl)-L-cysteine S-oxide + L-Glutamate (R11021, EC 3.5.1.118). Catalysed by gamma-glutamyl hercynylcysteine S-oxide hydrolase: BN159_1331.
Step 5: S-(Hercyn-2-yl)-L-cysteine S-oxide => Ergothioneine. Reaction R11023. No gene is listed for this step.

Further reactions:
Imidazole-4-acetaldehyde => Imidazole-4-acetate. Imidazole-4-acetaldehyde + NAD+ + H2O <=> Imidazole-4-acetate + NADH + H+ (R04065, EC 1.2.1.3). Catalysed by aldehyde dehydrogenase (NAD+): dhaS (BN159_3486), yfmT (BN159_4075), BN159_6862, BN159_6072.

Name of this pathway: Histidine metabolism - Streptomyces davaonensis
KEGG pathway sdv00340
Class: Metabolism > Amino acid metabolism

Modules complete in this genome:
Histidine biosynthesis, PRPP => histidine (M00026)
